# Valine, leucine and isoleucine degradation - Leptogranulimonas caecicola
KEGG pathway lcal00280
Organism: Leptogranulimonas caecicola (Prokaryotes > Bacteria > Actinomycetota > Leptogranulimonas)
Projected from a reference pathway through KEGG orthologs, so not all of it need apply to this organism.
Class: Metabolism > Amino acid metabolism

[Reactions]
  L-Leucine <=> 4-Methyl-2-oxopentanoate. L-Leucine + 2-Oxoglutarate <=> 4-Methyl-2-oxopentanoate + L-Glutamate (R01090, EC 2.6.1.42). Catalysed by branched-chain amino acid aminotransferase: ilvE (ATTO_14150).
  (S)-Methylmalonate semialdehyde => Methylmalonate. (S)-Methylmalonate semialdehyde + NAD+ + H2O <=> Methylmalonate + NADH + H+ (R03869, EC 1.2.1.3). Catalysed by aldehyde dehydrogenase (NAD+): ATTO_16330.
  L-Valine <=> 3-Methyl-2-oxobutanoic acid. L-Valine + 2-Oxoglutarate <=> 3-Methyl-2-oxobutanoic acid + L-Glutamate (R01214, EC 2.6.1.42). Catalysed by branched-chain amino acid aminotransferase: ilvE.
  L-Isoleucine <=> (S)-3-Methyl-2-oxopentanoic acid. L-Isoleucine + 2-Oxoglutarate <=> (S)-3-Methyl-2-oxopentanoic acid + L-Glutamate (R02199, EC 2.6.1.42). Catalysed by branched-chain amino acid aminotransferase: ilvE.
